Pathway: Glycine, serine and threonine metabolism - Candidatus Nitricoxidivorans perseverans
KEGG pathway npv00260
Organism: Candidatus Nitricoxidivorans perseverans (Prokaryotes > Bacteria > Betaproteobacteria > Nitricoxidivorans)
Projected from a reference pathway through KEGG orthologs, so not all of it need apply to this organism.
Class: Metabolism > Amino acid metabolism

Serine is derived from 3-phospho-D-glycerate, an intermediate of glycolysis, and glycine is derived from serine. Threonine is an essential amino acid, which animals cannot synthesize. In bacteria and plants, threonine is derived from aspartate.

## Threonine biosynthesis, aspartate => homoserine => threonine (module M00018, complete in this genome)
1) L-Aspartate => 4-Phospho-L-aspartate. ATP + L-Aspartate <=> ADP + 4-Phospho-L-aspartate (R00480, EC 2.7.2.4). Catalysed by aspartate kinase: OHM77_13585.
2) 4-Phospho-L-aspartate => L-Aspartate 4-semialdehyde. L-Aspartate 4-semialdehyde + Orthophosphate + NADP+ <=> 4-Phospho-L-aspartate + NADPH + H+ (R02291, EC 1.2.1.11). Catalysed by aspartate-semialdehyde dehydrogenase: asd (OHM77_04850).
3) L-Aspartate 4-semialdehyde <=> L-Homoserine. L-Homoserine + NAD+ <=> L-Aspartate 4-semialdehyde + NADH + H+ (R01773, EC 1.1.1.3). Catalysed by homoserine dehydrogenase: OHM77_00415. Alternatively: L-Homoserine + NADP+ <=> L-Aspartate 4-semialdehyde + NADPH + H+ (R01775, EC 1.1.1.3). Catalysed by homoserine dehydrogenase: OHM77_00415.
4) L-Homoserine => O-Phospho-L-homoserine. ATP + L-Homoserine <=> ADP + O-Phospho-L-homoserine (R01771, EC 2.7.1.39). Catalysed by phosphoserine / homoserine phosphotransferase: thrH (OHM77_08250).
5) O-Phospho-L-homoserine => L-Threonine. O-Phospho-L-homoserine + H2O <=> L-Threonine + Orthophosphate (R01466, EC 4.2.3.1). Catalysed by threonine synthase: thrC (OHM77_00420).

## Serine biosynthesis, glycerate-3P => serine (module M00020, complete in this genome)
1) 3-Phospho-D-glycerate <=> 3-Phosphonooxypyruvate. 3-Phospho-D-glycerate + NAD+ <=> 3-Phosphonooxypyruvate + NADH + H+ (R01513, EC 1.1.1.95). Catalysed by D-3-phosphoglycerate dehydrogenase / 2-oxoglutarate reductase: OHM77_04350.
2) 3-Phosphonooxypyruvate <=> O-Phospho-L-serine. O-Phospho-L-serine + 2-Oxoglutarate <=> 3-Phosphonooxypyruvate + L-Glutamate (R04173, EC 2.6.1.52). Catalysed by phosphoserine aminotransferase: serC (OHM77_04355).
3) O-Phospho-L-serine => L-Serine. O-Phospho-L-serine + H2O <=> L-Serine + Orthophosphate (R00582, EC 3.1.3.3). Catalysed by phosphoserine / homoserine phosphotransferase: thrH.

## Glycine cleavage system (module M00621, complete in this genome)
1) Glycine + Lipoylprotein <=> [Protein]-S8-aminomethyldihydrolipoyllysine + CO2 (R03425, EC 1.4.4.2). Catalysed by glycine cleavage system P protein (glycine dehydrogenase): gcvP (OHM77_03135).
2) [Protein]-S8-aminomethyldihydrolipoyllysine + Tetrahydrofolate <=> Dihydrolipoylprotein + 5,10-Methylenetetrahydrofolate + Ammonia (R04125, EC 2.1.2.10). Catalysed by glycine cleavage system T protein (aminomethyltransferase): gcvT (OHM77_03145).
3) Dihydrolipoylprotein => Lipoylprotein. Dihydrolipoylprotein + NAD+ <=> Lipoylprotein + NADH + H+ (R03815, EC 1.8.1.4). Catalysed by dihydrolipoyl dehydrogenase: lpdA (OHM77_04200).
4) From the substrate of step 2: Glycine + Tetrahydrofolate => Ammonia + 5,10-Methylenetetrahydrofolate. Glycine + Tetrahydrofolate + NAD+ <=> 5,10-Methylenetetrahydrofolate + Ammonia + CO2 + NADH + H+ (R01221, EC 1.4.1.27). Catalysed by glycine cleavage system P protein (glycine dehydrogenase): gcvP; dihydrolipoyl dehydrogenase: lpdA; glycine cleavage system T protein (aminomethyltransferase): gcvT; glycine cleavage system H protein: gcvH (OHM77_03140).

## Further reactions
  Glycine <=> L-Serine. 5,10-Methylenetetrahydrofolate + Glycine + H2O <=> Tetrahydrofolate + L-Serine (R00945, EC 2.1.2.1). Catalysed by glycine hydroxymethyltransferase: OHM77_11250.
  L-Serine => Pyruvate. L-Serine <=> Pyruvate + Ammonia (R00220, EC 4.3.1.19). Catalysed by threonine dehydratase: ilvA (OHM77_09400).
  L-Threonine => 2-Oxobutanoate. L-Threonine <=> 2-Oxobutanoate + Ammonia (R00996, EC 4.3.1.19). Catalysed by threonine dehydratase: ilvA.
  L-Serine => Phosphatidylserine. CDP-diacylglycerol + L-Serine <=> CMP + Phosphatidylserine (R01800, EC 2.7.8.8). Catalysed by CDP-diacylglycerol---serine O-phosphatidyltransferase: pssA (OHM77_12665).
  L-Serine => L-Tryptophan. L-Serine + Indoleglycerol phosphate <=> L-Tryptophan + D-Glyceraldehyde 3-phosphate + H2O (R02722, EC 4.2.1.20). Catalysed by tryptophan synthase alpha chain: trpA (OHM77_04820); tryptophan synthase beta chain: trpB (OHM77_04825).
  2-Phospho-D-glycerate <=> 3-Phospho-D-glycerate (R01518, EC 5.4.2.11). Catalysed by 2,3-bisphosphoglycerate-dependent phosphoglycerate mutase: gpmA (OHM77_10855).

## Modules complete in this genome
  Serine biosynthesis, glycerate-3P => serine (M00020)
  Threonine biosynthesis, aspartate => homoserine => threonine (M00018)
  Glycine cleavage system (M00621)
